7,8-dihydroneopterin triphosphate biosynthesis in Hominimerdicola alba SY3

Class: Cofactor biosynthesis. Proteins placed by automatic annotation (unreviewed entries).

Sub-pathway: 7,8-dihydroneopterin triphosphate from GTP
Step 1 of 1: GTP cyclohydrolase I (EC 3.5.4.16). Genes: folE (RASY3_11620, A0A011UEB3)
  GTP + H2O = 7,8-dihydroneopterin 3'-triphosphate + formate + H(+) [RHEA:17473]
